Organism: Setaria viridis
Source: MapMan bin assignment (PLAZA 5.0)

Genes assigned to this bin (1):
- LOC117854776 (protein MOR1)

MapMan bin: Cell cycle organisation > cytokinesis > preprophase microtubule organization > microtubule-associated protein (MOR1)
Identifier: 13.4.1.1
Parent bin: Cell cycle organisation > cytokinesis > preprophase microtubule organization
